Pentose phosphate pathway in Hydrogenophaga taeniospiralis NBRC 102512
Subsystem of EMBL GEMs Hydrogenophaga taeniospiralis NBRC 102512, a genome-scale metabolic model of Hydrogenophaga taeniospiralis NBRC 102512. It holds 12 reactions and 11 genes.
The model file names no subsystems; reactions are grouped by the subsystem or pathway that their identifiers have in BiGG, VMH, KEGG or MetaCyc, so a group may be only a fragment of its pathway.

1. Sedoheptulose 1,7-bisphosphate D-glyceraldehyde-3-phosphate-lyase, EC 4.1.2.13
   Sedoheptulose 1,7-bisphosphate ⇌ Dihydroxyacetone phosphate + D-Erythrose 4-phosphate  (cytosol)
   Genes: WP_068167908.1

2. Transaldolase, EC 2.2.1.2
   Glyceraldehyde 3-phosphate + Sedoheptulose 7-phosphate ⇌ D-Erythrose 4-phosphate + D-Fructose 6-phosphate  (cytosol)
   Genes: WP_068174454.1

3. Transketolase, EC 2.2.1.1
   D-Erythrose 4-phosphate + D-Xylulose 5-phosphate ⇌ D-Fructose 6-phosphate + Glyceraldehyde 3-phosphate  (cytosol)
   Genes: WP_068172734.1

4. Transketolase, EC 2.2.1.1
   Alpha-D-Ribose 5-phosphate + D-Xylulose 5-phosphate ⇌ Glyceraldehyde 3-phosphate + Sedoheptulose 7-phosphate  (cytosol)
   Genes: WP_068172734.1

5. Glucose 6-phosphate dehydrogenase, EC 1.1.1.49
   D-Glucose 6-phosphate + NADP+ ⇌ 6-phospho-D-glucono-1,5-lactone + H+ + NADPH  (cytosol)
   Genes: WP_068166820.1

6. 6-phosphogluconolactonase, EC 3.1.1.31
   6-phospho-D-glucono-1,5-lactone + H2O → 6-Phospho-D-gluconate + H+  (cytosol)
   Genes: WP_068166821.1

7. 6-phosphogluconate dehydratase, EC 4.2.1.12
   6-Phospho-D-gluconate → 2-Dehydro-3-deoxy-D-gluconate 6-phosphate + H2O  (cytosol)
   Genes: WP_068166822.1

8. 2-dehydro-3-deoxy-phosphogluconate aldolase, EC 4.1.2.55
   2-Dehydro-3-deoxy-D-gluconate 6-phosphate → Glyceraldehyde 3-phosphate + Pyruvate  (cytosol)
   Genes: WP_068166823.1

9. Glucose 6 phosphate isomerase, EC 5.3.1.9
   D-Glucose 6-phosphate ⇌ Beta D glucose 6 phosphate  (cytosol)
   Genes: WP_084235765.1

10. Beta-D-Glucose-6-phosphate NADP+ 1-oxoreductase, EC 1.1.1.49
   NADP+ + Beta D glucose 6 phosphate → 6-phospho-D-glucono-1,5-lactone + H+ + NADPH  (cytosol)
   Genes: WP_068166820.1

11. Ribose-5-phosphate isomerase, EC 5.3.1.6
   Alpha-D-Ribose 5-phosphate ⇌ D-Ribulose 5-phosphate  (cytosol)
   Genes: WP_068168378.1

12. Ribulose 5-phosphate 3-epimerase, EC 5.1.3.1
   D-Ribulose 5-phosphate ⇌ D-Xylulose 5-phosphate  (cytosol)
   Genes: WP_068174991.1 or WP_084236115.1